Organism: Penicillium oxalicum 114-2. Proteins placed by automatic annotation (unreviewed entries).

Sub-pathway: CDP-diacylglycerol from sn-glycerol 3-phosphate
Step 3 of 3: phosphatidate cytidylyltransferase (EC 2.7.7.41). Genes: PDE_02436 (S8ANM3)
  a 1,2-diacyl-sn-glycero-3-phosphate + CTP + H(+) = a CDP-1,2-diacyl-sn-glycerol + diphosphate [RHEA:16229]

Not placed at a step:
Other members. Genes: PDE_00266 (S8AI20)

Pathway: CDP-diacylglycerol biosynthesis (phospholipid metabolism) in Penicillium oxalicum 114-2.
